Protein homeostasis > protein quality control > smallHsp holdase chaperone activities
Allium sativum, MapMan bin assignment (PLAZA 5.0)

Identifier: 19.1.8
Parent bin: Protein homeostasis > protein quality control
Child terms with annotated genes: Protein homeostasis > protein quality control > smallHsp holdase chaperone activities > class-C-I protein (53); Protein homeostasis > protein quality control > smallHsp holdase chaperone activities > class-P protein (4); Protein homeostasis > protein quality control > smallHsp holdase chaperone activities > class-ER protein (3); Protein homeostasis > protein quality control > smallHsp holdase chaperone activities > class-C-II protein (13); Protein homeostasis > protein quality control > smallHsp holdase chaperone activities > class-C-III protein (1); Protein homeostasis > protein quality control > smallHsp holdase chaperone activities > class-C-V protein (2); Protein homeostasis > protein quality control > smallHsp holdase chaperone activities > class-C-VI protein (1); Protein homeostasis > protein quality control > smallHsp holdase chaperone activities > class-M-I protein (5); Protein homeostasis > protein quality control > smallHsp holdase chaperone activities > class-M-II protein (1)

Protein homeostasis > protein quality control > smallHsp holdase chaperone activities > class-C-I protein (53):
- Asa3G05026
- Asa0G04883
- Asa0G00605
- Asa0G02746
- Asa0G01440
- Asa0G00602
- Asa0G02962
- Asa0G04881
- Asa0G01290
- Asa0G01291
- Asa0G05708
- Asa4G04540
- Asa3G05032
- Asa3G01357
- Asa3G02930
- Asa4G05412
- Asa4G04545
- Asa6G02065
- Asa0G01441
- Asa0G00144
- Asa0G01443
- Asa6G05713
- Asa6G04532
- Asa3G01343
- Asa6G05101
- Asa3G01358
- Asa3G05031
- Asa4G04542
- Asa3G05030
- Asa3G01354
- Asa4G04541
- Asa4G04550
- Asa4G04295
- Asa6G02013
- Asa6G04534
- Asa1G03670
- Asa5G03264
- Asa4G04543
- Asa0G04879
- Asa0G00606
- Asa6G05099
- Asa4G04292
- Asa6G05102
- Asa0G05281
- Asa3G01355
- Asa3G05028
- Asa5G03263
- Asa4G04555
- Asa5G03265
- Asa0G01442
- Asa4G04310
- Asa6G05100
- Asa4G04549

Protein homeostasis > protein quality control > smallHsp holdase chaperone activities > class-P protein (4):
Asa5G00687 Asa3G05113 Asa0G01177 Asa3G05114

Protein homeostasis > protein quality control > smallHsp holdase chaperone activities > class-ER protein (3):
Asa6G00869, Asa6G00868, Asa6G00885

Protein homeostasis > protein quality control > smallHsp holdase chaperone activities > class-C-II protein (13):
- Asa0G01213
- Asa8G03628
- Asa2G03812
- Asa4G04294
- Asa5G00110
- Asa8G03635
- Asa8G03632
- Asa0G02116
- Asa5G00109
- Asa5G00107
- Asa4G06421
- Asa8G03629
- Asa0G01214

Protein homeostasis > protein quality control > smallHsp holdase chaperone activities > class-C-III protein (1):
- Asa2G07089

Protein homeostasis > protein quality control > smallHsp holdase chaperone activities > class-C-V protein (2):
Asa4G03797 Asa4G03801

Protein homeostasis > protein quality control > smallHsp holdase chaperone activities > class-C-VI protein (1):
- Asa7G05384

Protein homeostasis > protein quality control > smallHsp holdase chaperone activities > class-M-I protein (5):
- Asa4G03225
- Asa5G02124
- Asa6G04489
- Asa7G05180
- Asa8G01375

Protein homeostasis > protein quality control > smallHsp holdase chaperone activities > class-M-II protein (1):
- Asa4G00429
